One subsystem of Path2Models BMID000000140616, a genome-scale metabolic model of Sulfobacillus acidophilus (strain ATCC 700253 / DSM 10332 / NAL): 15 reactions and 33 genes.
The model assigns no subsystems; reactions are grouped by the KEGG pathway of their KEGG reaction, so a group may be only a fragment of its pathway. Arrows are two-way because the pipeline did not curate directions.

- ATP + L-aspartate(1-) ⇌ 4-phosphonato-L-aspartic acid(2-) + ADP in the intracellular. ATP:L-aspartate 4-phosphotransferase (EC 2.7.2.4), encoded by Sulac_0946 or Sulac_1884 or MetaCyc_GHYT_971_MONOMER or MetaCyc_GHYT_1932_MONOMER. KEGG R00480.
- H(+) + 4-phosphonato-L-aspartic acid(2-) + NADPH ⇌ L-aspartate 4-semialdehyde + NADP(+) + phosphate in the intracellular. L-Aspartate-4-semialdehyde:NADP+ oxidoreductase (phosphorylating) (EC 1.2.1.11), encoded by Sulac_1885 or MetaCyc_GHYT_1933_MONOMER. KEGG R02291.
- H(+) + NADH(2-) + L-aspartate 4-semialdehyde ⇌ L-homoserine zwitterion + NAD(+) in the intracellular. L-Homoserine:NAD+ oxidoreductase (EC 1.1.1.3), encoded by Sulac_2585. KEGG R01773.
- H(+) + L-aspartate 4-semialdehyde + NADPH ⇌ L-homoserine zwitterion + NADP(+) in the intracellular. L-homoserine:NADP+ oxidoreductase (EC 1.1.1.3), encoded by Sulac_2585 or MetaCyc_GHYT_2631_MONOMER. KEGG R01775.
- H(+) + NADPH + (S)-2,3-dihydrodipicolinate ⇌ (S)-2,3,4,5-tetrahydrodipicolinate(2-) + NADP(+) in the intracellular. 2,3,4,5-Tetrahydrodipicolinate:NADP+ oxidoreductase (EC 1.3.1.26), encoded by Sulac_1522. KEGG R04199.
- H(+) + LysW-gamma-L-alpha-aminoadipyl 6-phosphate + NADPH ⇌ 2 H(+) + LysW-gamma-L-alpha-aminoadipate 6-semialdehyde + NADP(+) + phosphate in the intracellular. LysW-gamma-L-alpha-aminoadipate 6-semialdehyde:NADP+ 6-oxidoreductase (phosphorylating) (EC 1.2.1.-), encoded by Sulac_0333. KEGG R09777.
- H(+) + H2O + (S)-2,3,4,5-tetrahydrodipicolinate(2-) + L-glutamate ⇌ 2-oxoglutarate + (2S,6S)-2,6-diaminopimelic acid dizwitterion in the intracellular. LL-2,6-diaminoheptanedioate:2-oxoglutarate aminotransferase (EC 2.6.1.83), encoded by Sulac_1055 or MetaCyc_GHYT_1084_MONOMER or MetaCyc_GHYT_3353_MONOMER. KEGG R07613.
- (2S,6S)-2,6-diaminopimelic acid dizwitterion ⇌ meso-2,6-diaminopimelic acid dizwitterion in the intracellular. LL-2,6-Diaminoheptanedioate 2-epimerase (EC 5.1.1.7), encoded by Sulac_2521 or MetaCyc_GHYT_663_MONOMER or MetaCyc_GHYT_2567_MONOMER. KEGG R02735.
- H(+) + meso-2,6-diaminopimelic acid dizwitterion ⇌ CO(2) + L-lysinium(1+) in the intracellular. meso-2,6-diaminoheptanedioate carboxy-lyase (L-lysine-forming) (EC 4.1.1.20), encoded by Sulac_1779 or MetaCyc_GHYT_796_MONOMER or MetaCyc_GHYT_1827_MONOMER. KEGG R00451.
- H(+) + UDP-N-acetylmuramoyl-L-alanyl-D-gamma-glutamyl-meso-2,6-diaminoheptanedioate(4-) + ADP + phosphate ⇌ ATP + meso-2,6-diaminopimelic acid dizwitterion + UDP-N-acetylmuramoyl-L-alanyl-D-glutamate(4-) in the intracellular. UDP-N-acetylmuramoyl-L-alanyl-D-glutamate:(L)-meso-2,6-diaminoheptanedioate gamma-ligase (ADP-forming) (EC 6.3.2.13), encoded by Sulac_1436 or Sulac_3062 or MetaCyc_GHYT_1481_MONOMER or MetaCyc_GHYT_2855_MONOMER or MetaCyc_GHYT_3116_MONOMER. KEGG R02788.
- H(+) + NADH(2-) + (S)-2,3-dihydrodipicolinate ⇌ (S)-2,3,4,5-tetrahydrodipicolinate(2-) + NAD(+) in the intracellular. 2,3,4,5-Tetrahydrodipicolinate:NAD+ oxidoreductase (EC 1.3.1.26), encoded by Sulac_1522. KEGG R04198.
- H(+) + H2O + (S)-2,3,4,5-tetrahydrodipicolinate(2-) ⇌ (S)-2-amino-6-oxopimelate in the intracellular. R04336 (EC 3.5.99.-), no gene assigned. KEGG R04336.
- pyruvate + L-aspartate 4-semialdehyde ⇌ H(+) + H2O + (4S)-4-hydroxy-2,3,4,5-tetrahydro-(2S)-dipicolinate in the intracellular. L-aspartate-4-semialdehyde hydro-lyase [adding pyruvate and cyclizing; (2S,4S)-4-hydroxy-2,3,4,5-tetrahydrodipicolinate-forming] (EC 4.3.3.-, 4.3.3.7), encoded by Sulac_0096 or Sulac_2635 or Sulac_3219 or MetaCyc_GHYT_99_MONOMER or MetaCyc_GHYT_2682_MONOMER or MetaCyc_GHYT_3277_MONOMER. KEGG R10147.
- H(+) + UDP-N-acetylmuramoyl-L-alanyl-D-glutamyl-6-carboxy-L-lysyl-D-alanyl-D-alanine + ADP + phosphate ⇌ UDP-N-acetylmuramoyl-L-alanyl-D-gamma-glutamyl-meso-2,6-diaminoheptanedioate(4-) + ATP + D-alanyl-D-alanine in the intracellular. UDP-N-acetylmuramoyl-L-alanyl-D-glutamyl-meso-2,6-diaminoheptanedioate:D-alanyl-D-alanine ligase(ADP-forming) (EC 6.3.2.10, 6.3.2.15), encoded by Sulac_1437 or MetaCyc_GHYT_1482_MONOMER. KEGG R04617.
- H2O + but-1-ene-1,2,4-tricarboxylate ⇌ (2R)-homocitrate in the intracellular. 2-Hydroxybutane-1,2,4-tricarboxylate hydro-lyase (EC 4.2.1.114, 4.2.1.36, 4.2.1.79), encoded by Sulac_2003. KEGG R03444.

Genes: Sulac_0946, Sulac_1884, MetaCyc_GHYT_971_MONOMER, MetaCyc_GHYT_1932_MONOMER, Sulac_1885, MetaCyc_GHYT_1933_MONOMER, Sulac_2585, MetaCyc_GHYT_2631_MONOMER, Sulac_1055, MetaCyc_GHYT_1084_MONOMER, MetaCyc_GHYT_3353_MONOMER, Sulac_1437, MetaCyc_GHYT_1482_MONOMER, Sulac_0096, Sulac_2635, Sulac_3219, MetaCyc_GHYT_99_MONOMER, MetaCyc_GHYT_2682_MONOMER, MetaCyc_GHYT_3277_MONOMER, Sulac_1522, Sulac_2521, MetaCyc_GHYT_663_MONOMER, MetaCyc_GHYT_2567_MONOMER, Sulac_1779, MetaCyc_GHYT_796_MONOMER, MetaCyc_GHYT_1827_MONOMER, Sulac_1436, Sulac_3062, MetaCyc_GHYT_1481_MONOMER, MetaCyc_GHYT_2855_MONOMER, MetaCyc_GHYT_3116_MONOMER, Sulac_2003, Sulac_0333

Subsystem: Lysine biosynthesis